Pathway: Protein export - Ferruginibacter lapsinanis
KEGG pathway flp03060
Organism: Ferruginibacter lapsinanis (Prokaryotes > Bacteria > Bacteroidota > Ferruginibacter)
Derived from the reference map by orthology, which does not show that the pathway is active here.
Only part of this genome's gene assignments is listed here.
Class: Genetic Information Processing > Folding, sorting and degradation

[Genes]
ffs (LK994_11880): signal recognition particle 4.5S RNA [K01983]
secA (LK994_07450): preprotein translocase subunit SecA [K03070; EC 7.4.2.8]
secE (LK994_10290): preprotein translocase subunit SecE [K03073]
secG (LK994_09645): preprotein translocase subunit SecG [K03075]
secY (LK994_00565): preprotein translocase subunit SecY [K03076]
lepB (LK994_11615): signal peptidase I [K03100; EC 3.4.21.89]
LK994_06880: lipoprotein signal peptidase [K03101; EC 3.4.23.36]
ffh (LK994_01590): signal recognition particle protein [K03106; EC 3.6.5.4]
ftsY (LK994_00065): fused signal recognition particle receptor [K03110]
tatC (LK994_05635): sec-independent protein translocase protein TatC [K03118]
yajC (LK994_09150): preprotein translocase subunit YajC [K03210]
yidC (LK994_07685): YidC/Oxa1 family membrane protein insertase [K03217]
secDF (LK994_09135): SecD/SecF fusion protein [K12257]
